# BRANCHIAL ARCH ABNORMALITIES, CHOANAL ATRESIA, ATHELIA, HEARING LOSS, AND HYPOTHYROIDISM SYNDROME

Organism: Mus musculus
Source: Rat Genome Database disease ontology annotations
Evidence codes: ISO sequence orthology

This disease is an autosomal dominant disorder characterized by choanal atresia, athelia or hypoplastic nipples, branchial sinus abnormalities, neck pits, lacrimal duct anomalies, hearing loss, external ear malformations, and thyroid abnormalities.

Genes annotated directly (1):
- Kmt2d (lysine (K)-specific methyltransferase 2D): ISO from OMIM; ISO from ClinVar PMID:12002153

Identifier: DOID:9006871
Synonyms: BCAHH; CHOANAL ATRESIA-ATHELIA-HYPOTHYROIDISM-DELAYED PUBERTY-SHORT STATURE SYNDROME
Parent terms: is a hypothyroidism; is a branchiootorenal syndrome; is a Amastia; is a Hearing Loss; is a choanal atresia
